Organism: Malassezia vespertilionis. Proteins placed by automatic annotation (unreviewed entries).

Sub-pathway: L-tryptophan from chorismate
Step 4 of 5: indole-3-glycerol-phosphate synthase (EC 4.1.1.48); phosphoribosylanthranilate isomerase (EC 5.3.1.24); anthranilate synthase (EC 4.1.3.27). Genes: TRP1 (MVES_000570, A0A2N1JHE3)
  1-(2-carboxyphenylamino)-1-deoxy-D-ribulose 5-phosphate + H(+) = (1S,2R)-1-C-(indol-3-yl)glycerol 3-phosphate + CO2 + H2O [RHEA:23476]
  N-(5-phospho-beta-D-ribosyl)anthranilate = 1-(2-carboxyphenylamino)-1-deoxy-D-ribulose 5-phosphate [RHEA:21540]
  chorismate + L-glutamine = anthranilate + pyruvate + L-glutamate + H(+) [RHEA:21732]
Step 5 of 5: tryptophan synthase (EC 4.2.1.20). Genes: TRP5 (MVES_002249, A0A2N1JBG4)
  (1S,2R)-1-C-(indol-3-yl)glycerol 3-phosphate + L-serine = D-glyceraldehyde 3-phosphate + L-tryptophan + H2O [RHEA:10532]

Pathway: L-tryptophan biosynthesis (amino-acid biosynthesis) in Malassezia vespertilionis.
